MapMan bin: Nucleotide metabolism > purines > ribonucleotide (RN) anabolism > adenylosuccinate synthase
Species: Selaginella moellendorffii
Database: MapMan bin assignment (PLAZA 5.0)
Identifier: 6.1.1.10
Parent bin: Nucleotide metabolism > purines > ribonucleotide (RN) anabolism

Genes assigned to this bin (1):
- SMO115G0258
